Phosphatidylethanolamine biosynthesis in Cyanidioschyzon merolae strain 10D

Class: Phospholipid metabolism. Proteins placed by automatic annotation (unreviewed entries).

Other members. Genes: CYME_CMK243C (M1V8F6), CYME_CMS052C (M1VLR3)
